Nutrient uptake > sulfur assimilation > sulfite detoxification
Avicennia marina, MapMan bin assignment (PLAZA 5.0)

Identifier: 25.2.2
Parent bin: Nutrient uptake > sulfur assimilation
Child terms with annotated genes: Nutrient uptake > sulfur assimilation > sulfite detoxification > sulfite oxidase (2)

Nutrient uptake > sulfur assimilation > sulfite detoxification > sulfite oxidase (2):
- MSTRG.24091
- MSTRG.3078
